# RNA processing > RNA 3'-end processing > mRNA polyadenylation > Cleavage Factor I (CF-Im) complex > component CPFS6/CFIm68

Organism: Oryza sativa ssp. indica
Source: MapMan bin assignment (PLAZA 5.0)

Genes assigned to this bin (2):
- OsR498G0816360800.01
- OsR498G0917679000.01

Identifier: 16.3.1.4.2
Parent bin: RNA processing > RNA 3'-end processing > mRNA polyadenylation > Cleavage Factor I (CF-Im) complex
